Organism: Cellulomonas carbonis T26. Proteins placed by automatic annotation (unreviewed entries).

Sub-pathway: N(2)-acetyl-L-ornithine from L-glutamate
Step 1 of 4: amino-acid N-acetyltransferase (EC 2.3.1.1); glutamate N-acetyltransferase (EC 2.3.1.35). Genes: argJ (N868_16945, A0A0A0BQT6)
  L-glutamate + acetyl-CoA = N-acetyl-L-glutamate + CoA + H(+) [RHEA:24292]
  N(2)-acetyl-L-ornithine + L-glutamate = N-acetyl-L-glutamate + L-ornithine [RHEA:15349]
Step 2 of 4: acetylglutamate kinase (EC 2.7.2.8). Genes: argB (N868_16950, A0A0A0BNG2)
  N-acetyl-L-glutamate + ATP = N-acetyl-L-glutamyl 5-phosphate + ADP [RHEA:14629]
Step 3 of 4: N-acetyl-gamma-glutamyl-phosphate reductase (EC 1.2.1.38). Genes: argC (N868_16940, A0A0A0BLR6)
  N-acetyl-L-glutamate 5-semialdehyde + phosphate + NADP(+) = N-acetyl-L-glutamyl 5-phosphate + NADPH + H(+) [RHEA:21588]
Step 4 of 4: acetylornithine transaminase (EC 2.6.1.11). Genes: argD (N868_16955, A0A0A0BNC8)
  N(2)-acetyl-L-ornithine + 2-oxoglutarate = N-acetyl-L-glutamate 5-semialdehyde + L-glutamate [RHEA:18049]

Sub-pathway: carbamoyl phosphate from bicarbonate
Step 1 of 1: carbamoyl-phosphate synthase (glutamine-hydrolyzing) (EC 6.3.5.5). Genes: carA (N868_03095, A0A0A0BMX4)
  hydrogencarbonate + L-glutamine + 2 ATP + H2O = carbamoyl phosphate + L-glutamate + 2 ADP + phosphate + 2 H(+) [RHEA:18633]
  L-glutamine + H2O = L-glutamate + NH4(+) [RHEA:15889]

Sub-pathway: L-arginine from L-ornithine and carbamoyl phosphate
Step 2 of 3: argininosuccinate synthase (EC 6.3.4.5). Genes: argG (N868_16970, A0A0A0BQU1)
  L-citrulline + L-aspartate + ATP = 2-(N(omega)-L-arginino)succinate + AMP + diphosphate + H(+) [RHEA:10932]
Step 3 of 3: argininosuccinate lyase (EC 4.3.2.1). Genes: argH (N868_16975, A0A0A0BNG6)
  2-(N(omega)-L-arginino)succinate = fumarate + L-arginine [RHEA:24020]

Not placed at a step:
Other members. Genes: argR (N868_16965, A0A0A0BLS2)

Pathway: L-arginine biosynthesis (amino-acid biosynthesis) in Cellulomonas carbonis T26.
